Phenylalanine metabolism in Rickettsia parkeri (strain Portsmouth)
Subsystem of Path2Models BMID000000141973, a genome-scale metabolic model of Rickettsia parkeri (strain Portsmouth). It holds 4 reactions and 1 gene.
The model assigns no subsystems; reactions are grouped by the KEGG pathway of their KEGG reaction, so a group may be only a fragment of its pathway. Arrows are two-way because the pipeline did not curate directions.

1. L-Phenylalanine:2-oxoglutarate aminotransferase, EC 2.6.1.1, 2.6.1.24, 2.6.1.42, 2.6.1.5, 2.6.1.57, 2.6.1.58, 2.6.1.60, 2.6.1.7, 2.6.1.9
   2-oxoglutarate + L-phenylalanine <=> keto-phenylpyruvate + L-glutamate  (intracellular)
   Genes: MC1_00690

2. L-phenylalanine:NAD+ oxidoreductase (deaminating), EC 1.4.1.20, 1.4.1.9
   H2O + NAD(+) + L-phenylalanine <=> H(+) + NADH(2-) + NH4(+) + keto-phenylpyruvate  (intracellular)
   Genes: MC1_00690

3. L-Phenylalanine:oxygen oxidoreductase (deaminating), EC 1.4.3.2
   H2O + dioxygen + L-phenylalanine <=> NH4(+) + keto-phenylpyruvate + hydrogen peroxide  (intracellular)
   Genes: MC1_00690

4. L-phenylalanine:pyruvate aminotransferase, EC 2.6.1.58
   pyruvate + L-phenylalanine <=> keto-phenylpyruvate + L-alanine zwitterion  (intracellular)
   Genes: MC1_00690